A KEGG organism pathway
Organism: Parasteatoda tepidariorum (common house spider) (Eukaryotes > Animals > other Arthropods > Chelicerates)
The steps and any description are KEGG's general ones. This genome's genes are matched to them by orthology.

Reaction sequence 1:
1) Propanoyl-CoA => (S)-Methylmalonyl-CoA. ATP + Propanoyl-CoA + HCO3- <=> ADP + Orthophosphate + (S)-Methylmalonyl-CoA (R01859, EC 6.4.1.3). Catalysed by propionyl-CoA carboxylase alpha subunit: 107451473; propionyl-CoA carboxylase beta subunit: 107438842.
2) (S)-Methylmalonyl-CoA => (R)-Methylmalonyl-CoA. (R)-Methylmalonyl-CoA <=> (S)-Methylmalonyl-CoA (R02765, EC 5.1.99.1). Catalysed by methylmalonyl-CoA/ethylmalonyl-CoA epimerase: 107448903.
3) (R)-Methylmalonyl-CoA <=> Succinyl-CoA (R00833, EC 5.4.99.2). Catalysed by methylmalonyl-CoA mutase: 107447176.

Reaction sequence 2 (genes listed for only part of it):
1) D-Ribulose 1,5-bisphosphate => 2-Phosphoglycolate + 3-Phospho-D-glycerate. Reaction R03140. No gene is listed for this step.
2) 2-Phosphoglycolate => Glycolate. 2-Phosphoglycolate + H2O <=> Glycolate + Orthophosphate (R01334, EC 3.1.3.18). Catalysed by phosphoglycolate phosphatase: 107439612.
3) Glycolate + Oxygen <=> Glyoxylate + Hydrogen peroxide (R00475, EC 1.1.3.15). Catalysed by (S)-2-hydroxy-acid oxidase: 107437140, 107448043, 107448446, 107454671, 107454672, 107457136, 110281909, 122269695.
4) Hydrogen peroxide => Oxygen. 2 Hydrogen peroxide <=> Oxygen + 2 H2O (R00009, EC 1.11.1.6). Catalysed by catalase: Cat (107457466).
5) From the product of step 3: Glyoxylate + L-Glutamate => 2-Oxoglutarate + Glycine. Glycine + 2-Oxoglutarate <=> Glyoxylate + L-Glutamate (R00372, EC 2.6.1.44). Catalysed by alanine-glyoxylate transaminase / (R)-3-amino-2-methylpropionate-pyruvate transaminase: 107439021; alanine-glyoxylate transaminase / serine-glyoxylate transaminase / serine-pyruvate transaminase: Agxt (107442981).
  Alternative to step 5: Glyoxylate => Glycine. L-Alanine + Glyoxylate <=> Pyruvate + Glycine (R00369, EC 2.6.1.44). Catalysed by alanine-glyoxylate transaminase / (R)-3-amino-2-methylpropionate-pyruvate transaminase: 107439021; alanine-glyoxylate transaminase / serine-glyoxylate transaminase / serine-pyruvate transaminase: Agxt.
6) Glycine => L-Serine. 5,10-Methylenetetrahydrofolate + Glycine + H2O <=> Tetrahydrofolate + L-Serine (R00945, EC 2.1.2.1). Catalysed by glycine hydroxymethyltransferase: Shmt (107443320), 107456714.
7) L-Serine + Glyoxylate <=> Hydroxypyruvate + Glycine (R00588, EC 2.6.1.45). Catalysed by alanine-glyoxylate transaminase / serine-glyoxylate transaminase / serine-pyruvate transaminase: Agxt.
8) Hydroxypyruvate => D-Glycerate. D-Glycerate + NAD+ <=> Hydroxypyruvate + NADH + H+ (R01388, EC 1.1.1.81). Catalysed by glyoxylate/hydroxypyruvate reductase: 107439963, 107442825, 107442829, 107443453, 107454553. Alternatively: D-Glycerate + NADP+ <=> Hydroxypyruvate + NADPH + H+ (R01392, EC 1.1.1.79, 1.1.1.81). Catalysed by glyoxylate/hydroxypyruvate reductase: 107439963, 107442825, 107442829, 107443453, 107454553.
9) D-Glycerate => 3-Phospho-D-glycerate. Reaction R01514. No gene is listed for this step.
10) From the product of step 7: Glycine => Ammonia. Glycine + Tetrahydrofolate + NAD+ <=> 5,10-Methylenetetrahydrofolate + Ammonia + CO2 + NADH + H+ (R01221, EC 1.4.1.27). Catalysed by glycine cleavage system P protein (glycine dehydrogenase): 107445969; dihydrolipoyl dehydrogenase: 107457298; glycine cleavage system H protein: ppl (107442132).

Reaction sequence 3 (genes listed for only part of it):
1) Acetyl-CoA + Oxaloacetate <=> Citrate. Citrate + CoA <=> Acetyl-CoA + H2O + Oxaloacetate (R00351, EC 2.3.3.1). Catalysed by citrate synthase: kdn (107436233), 107454084.
2) Citrate <=> cis-Aconitate. Citrate <=> cis-Aconitate + H2O (R01325, EC 4.2.1.3). Catalysed by aconitate hydratase: 107441884, 107450820, 107450825.
3) cis-Aconitate <=> Isocitrate. Isocitrate <=> cis-Aconitate + H2O (R01900, EC 4.2.1.3). Catalysed by aconitate hydratase: 107441884, 107450820, 107450825.
4) Isocitrate => Glyoxylate. Reaction R00479. No gene is listed for this step.
5) Acetyl-CoA + Glyoxylate => (S)-Malate. Reaction R00472 or R00473 then R10612. No gene is listed for this step.
6) (S)-Malate <=> Oxaloacetate. (S)-Malate + NAD+ <=> Oxaloacetate + NADH + H+ (R00342, EC 1.1.1.37). Catalysed by malate dehydrogenase: Mdh1 (107447971); malate dehydrogenase: Mdh2 (107454667).

Further reactions:
  Acetyl-CoA => Acetoacetyl-CoA. 2 Acetyl-CoA <=> CoA + Acetoacetyl-CoA (R00238, EC 2.3.1.9). Catalysed by acetyl-CoA C-acetyltransferase: Acat1 (107446529), 107456266.
  (2S)-Ethylmalonyl-CoA <=> (2R)-Ethylmalonyl-CoA (R09979, EC 5.1.99.1). Catalysed by methylmalonyl-CoA/ethylmalonyl-CoA epimerase: 107448903.
  Glycolate <=> Glyoxylate. Glycolate + NADP+ <=> Glyoxylate + NADPH + H+ (R00465, EC 1.1.1.79). Catalysed by glyoxylate/hydroxypyruvate reductase: 107439963, 107442825, 107442829, 107443453, 107454553.
  L-Glutamate => L-Glutamine. ATP + L-Glutamate + Ammonia <=> ADP + Orthophosphate + L-Glutamine (R00253, EC 6.3.1.2). Catalysed by glutamine synthetase: 107444940, 107445117, 107449396.
  Hydroxypyruvate <=> 2-Hydroxy-3-oxopropanoate (R01394, EC 5.3.1.22). Catalysed by hydroxypyruvate isomerase: Gip (107439762).
  D-Glycerate => 2-Phospho-D-glycerate. D-Glycerate + ATP <=> 2-Phospho-D-glycerate + ADP (R08572, EC 2.7.1.165). Catalysed by glycerate 2-kinase: 107438766.
  Acetate => Acetyl-CoA. ATP + Acetate + CoA <=> AMP + Diphosphate + Acetyl-CoA (R00235, EC 6.2.1.1). Catalysed by acetyl-CoA synthetase: 107442272, 107448877, 107454361.
  4-Hydroxy-2-oxoglutarate <=> Pyruvate + Glyoxylate (R00470, EC 4.1.3.16). Catalysed by 4-hydroxy-2-oxoglutarate aldolase: 107438884.

Name of this pathway: Glyoxylate and dicarboxylate metabolism - Parasteatoda tepidariorum (common house spider)
KEGG pathway ptep00630
Class: Metabolism > Carbohydrate metabolism

Modules complete in this genome:
  Propanoyl-CoA metabolism, propanoyl-CoA => succinyl-CoA (M00741)
